Molybdopterin biosynthesis in Neisseria arctica

Class: Cofactor biosynthesis. Proteins placed by automatic annotation (unreviewed entries).

Member: molybdopterin synthase (EC 2.8.1.12). Genes: PL75_01535 (A0A0J0YU74)
  2 [molybdopterin-synthase sulfur-carrier protein]-C-terminal-Gly-aminoethanethioate + cyclic pyranopterin phosphate + H2O = molybdopterin + 2 [molybdopterin-synthase sulfur-carrier protein]-C-terminal Gly-Gly + 2 H(+) [RHEA:26333]
Member: molybdopterin molybdotransferase (EC 2.10.1.1). Genes: PL75_01525 (A0A0J0YU71)
  adenylyl-molybdopterin + molybdate = Mo-molybdopterin + AMP + H(+) [RHEA:35047]
Member: GTP 3',8-cyclase (EC 4.1.99.22). Genes: moaA (PL75_06145, A0A0J0YRX0)
  GTP + AH2 + S-adenosyl-L-methionine = (8S)-3',8-cyclo-7,8-dihydroguanosine 5'-triphosphate + 5'-deoxyadenosine + L-methionine + A + H(+) [RHEA:49576]
Member: cyclic pyranopterin monophosphate synthase (EC 4.6.1.17). Genes: moaC (PL75_00690, A0A0J0YV34)
  (8S)-3',8-cyclo-7,8-dihydroguanosine 5'-triphosphate = cyclic pyranopterin phosphate + diphosphate [RHEA:49580]
